One subsystem of EMBL GEMs Nocardia pneumoniae NBRC 100136, a genome-scale metabolic model of Nocardia pneumoniae NBRC 100136: 3 reactions and 1 gene.
The model file names no subsystems; reactions are grouped by the subsystem or pathway that their identifiers have in BiGG, VMH, KEGG or MetaCyc, so a group may be only a fragment of its pathway.

1. 4 hydroxyphenylacetate 3 monooxygenase FADH2, EC 1.14.14.9
   FADH2 + O2 + 4-Hydroxyphenylacetate => FAD + H2O + 3-4-Dihydroxyphenylacetate  (cytosol)

2. 3 4 dihydroxyphenylacetate 2 3 dioxygenase, EC 1.13.11.15
   O2 + 3-4-Dihydroxyphenylacetate => H+ + 2-Hydroxy-5-carboxymethylmuconate-Semialdehyde  (cytosol)

3. 5 carboxy 2 oxohept 3 enedioate decarboxylation
   H+ + 5-Carboxy-2-oxohept-3-enedioate => CO2 + 2-Hydroxyhepta-2-4-dienedioate  (cytosol)
   Genes: WP_040786788.1

Subsystem: 4 hydroxyphenylacetate catabolism